A KEGG organism pathway
Organism: Contarinia nasturtii (swede midge) (Eukaryotes > Animals > Insects > Diptera)
Projected from a reference pathway through KEGG orthologs, so not all of it need apply to this organism.

## Reaction sequence 1 (genes listed for only part of it)
Step 1: trans,trans-Farnesyl diphosphate => (2E,6E)-Farnesol. Reaction R08144. No gene is listed for this step.
Step 2: (2E,6E)-Farnesol => 2-trans,6-trans-Farnesal. (2E,6E)-Farnesol + NADP+ <=> 2-trans,6-trans-Farnesal + NADPH + H+ (R03264, EC 1.1.1.216). Catalysed by NADP+-dependent farnesol dehydrogenase: 116344340, 116343063.
Step 3: 2-trans,6-trans-Farnesal => Farnesoic acid. 2-trans,6-trans-Farnesal + NAD+ + H2O <=> Farnesoic acid + NADH + H+ (R08146, EC 1.2.1.3). Catalysed by aldehyde dehydrogenase (NAD+): 116337138, 116346979, Aldh (116350613).
Step 4: Farnesoic acid => Methyl farnesoate. Farnesoic acid + S-Adenosyl-L-methionine <=> Methyl farnesoate + S-Adenosyl-L-homocysteine (R08147, EC 2.1.1.325). Catalysed by juvenile hormone-III synthase: jhamt (116344810), 116339195.
Step 5: Methyl farnesoate => Juvenile hormone III. Methyl farnesoate + [Reduced NADPH---hemoprotein reductase] + Oxygen <=> Juvenile hormone III + [Oxidized NADPH---hemoprotein reductase] + H2O (R08148, EC 1.14.14.127). Catalysed by methyl farnesoate epoxidase / farnesoate epoxidase: 116337601.
Step 6: From the product of step 3: Farnesoic acid => Juvenile hormone III acid. Farnesoic acid + [Reduced NADPH---hemoprotein reductase] + Oxygen <=> Juvenile hormone III acid + [Oxidized NADPH---hemoprotein reductase] + H2O (R10925, EC 1.14.14.128). Catalysed by methyl farnesoate epoxidase / farnesoate epoxidase: 116337601.
Step 7: Juvenile hormone III acid => Juvenile hormone III. Juvenile hormone III acid + S-Adenosyl-L-methionine <=> Juvenile hormone III + S-Adenosyl-L-homocysteine (R08151, EC 2.1.1.325). Catalysed by juvenile hormone-III synthase: jhamt, 116339195.

## Reaction sequence 2 (genes listed for only part of it)
Step 1: 2,22,25-Trideoxyecdysone => 2,22-Dideoxyecdysone. Reaction R08133. No gene is listed for this step.
Step 2: 2,22-Dideoxyecdysone => 2-Deoxyecdysone. 2,22-Dideoxyecdysone + Oxygen + 2 Reduced adrenal ferredoxin + 2 H+ <=> 2-Deoxyecdysone + 2 Oxidized adrenal ferredoxin + H2O (R08134, EC 1.14.15.44). Catalysed by 3-dehydro-2,22-dideoxyecdysone 22-hydroxylase: dib (116352451).
Step 3: 2-Deoxyecdysone <=> Ecdysone (R08135, EC 1.14.-.-). Catalysed by ecdysteroid 2-hydroxylase: sad (116345008).
Step 4: Ecdysone => 20-Hydroxyecdysone. Ecdysone + Reduced acceptor + Oxygen <=> 20-Hydroxyecdysone + Acceptor + H2O (R02374, EC 1.14.99.22). Catalysed by ecdysone 20-monooxygenase: shd (116342612).

## Further reactions
* Juvenile hormone III => Juvenile hormone III acid. Juvenile hormone III + H2O <=> Juvenile hormone III acid + Methanol (R08149, EC 3.1.1.59). Catalysed by juvenile-hormone esterase: 116345269, 116346537, 116339894, 116343186.
* Juvenile hormone III acid => (10S)-Juvenile hormone III acid diol. Juvenile hormone III acid + H2O <=> (10S)-Juvenile hormone III acid diol (R08152). Catalysed by juvenile hormone epoxide hydrolase: 116345277, 116340338.
* Juvenile hormone III => (10S)-Juvenile hormone III diol. Juvenile hormone III + H2O <=> (10S)-Juvenile hormone III diol (R08153). Catalysed by juvenile hormone epoxide hydrolase: 116345277, 116340338.
* (10S)-Juvenile hormone III diol => (10S)-Juvenile hormone III acid diol. (10S)-Juvenile hormone III diol + H2O <=> (10S)-Juvenile hormone III acid diol + Methanol (R08150, EC 3.1.1.59). Catalysed by juvenile-hormone esterase: 116345269, 116346537, 116339894, 116343186.
* 7-Dehydrocholesterol <=> 14alpha-Hydroxy-5beta-cholest-7-ene-3,6-dione (R08132). Catalysed by cytochrome P450 family 307 subfamily A: 116336999, 116337502.
* 2,22-Dideoxy-3-dehydroecdysone => 3-Dehydro-2-deoxyecdysone. 2,22-Dideoxy-3-dehydroecdysone + Oxygen + 2 Reduced adrenal ferredoxin + 2 H+ <=> 3-Dehydro-2-deoxyecdysone + 2 Oxidized adrenal ferredoxin + H2O (R08138, EC 1.14.15.44). Catalysed by 3-dehydro-2,22-dideoxyecdysone 22-hydroxylase: dib.
* 3-Dehydro-2-deoxyecdysone <=> 3-Dehydroecdysone (R08139, EC 1.14.-.-). Catalysed by ecdysteroid 2-hydroxylase: sad.

Name of this pathway: Insect hormone biosynthesis - Contarinia nasturtii (swede midge)
KEGG pathway cns00981
Class: Metabolism > Metabolism of terpenoids and polyketides
